Pofut2
Organism: Mus musculus (translated from human by orthology)
Identifier: Q8VHI3
Protein name: GDP-fucose protein O-fucosyltransferase 2

Regulation collected from pathway and interaction resources:
Ar (Androgen receptor) regulates transcription of Pofut2 [HTRIdb; PMID 20610535]
Esr1 (Estrogen receptor) regulates transcription of Pofut2 [HTRIdb; PMID 18414489]